# Notch signaling pathway - Pteropus vampyrus (large flying fox)
KEGG pathway pvp04330
Organism: Pteropus vampyrus (large flying fox) (Eukaryotes > Animals > Mammals > Chiroptera)
The steps and any description are KEGG's general ones. This genome's genes are matched to them by orthology.
Class: Environmental Information Processing > Signal transduction

[Interactions and regulation (reference wiring, genes placed by orthology)]
* LFNG/RFNG/MFNG activates and inhibits NOTCH1 group (NOTCH1, NOTCH2, NOTCH3, NOTCH4).
* NOTCH1 group activates DTX1 group (DTX1, DTX3L, DTX2, DTX4, DTX3).
* NOTCH1 group is linked to RBPJ/RBPJL via Notch intracellular domain.
* RBPJ/RBPJL induces expression of HES1, PTCRA and HEY2/HEY1/HEYL.
* RBPJ/RBPJL binds SNW1.
* DLL4/DLL3/DLL1 activates NOTCH1 group.
* JAG1/JAG2 activates and inhibits NOTCH1 group.
* ADAM17 activates NOTCH1 group.
* NUMB/NUMBL inhibits NOTCH1 group.
* ITCH inhibits NOTCH1 group by ubiquitination.
* The complex of APH1B/APH1A + PSEN1/PSEN2 + PSENEN + NCSTN activates NOTCH1 group.
* The complex of EP300 group (EP300, CREBBP, KAT2B, KAT2A) + MAML1/MAML3/MAML2 activates RBPJ/RBPJL.
* DVL2/DVL1/DVL3 inhibits NOTCH1 group.
* SPEN inhibits RBPJ/RBPJL.
* The complex of HDAC1/HDAC2 + CTBP2/CTBP1 inhibits RBPJ/RBPJL.
* HES1 inhibits RBPJ/RBPJL.
* The complex of HDAC1/HDAC2 + TLE6 group (TLE6, TLE2, TLE4, TLE3, TLE1) inhibits RBPJ/RBPJL.
* The complex of HDAC1/HDAC2 + CIRSR + NCOR2 inhibits RBPJ/RBPJL.
* ATXN1/ATXN1L inhibits RBPJ/RBPJL.

[Genes]
* DVL2 (105291733): segment polarity protein dishevelled homolog DVL-2 isoform X1 [K02353]
* DVL1 (105303599): segment polarity protein dishevelled homolog DVL-1 [K02353]
* DVL3 (105307126): segment polarity protein dishevelled homolog DVL-3 isoform X1 [K02353]
* NOTCH1 (105298625): neurogenic locus notch homolog protein 1 [K02599]
* CTBP2 (105295688): C-terminal-binding protein 2 isoform X2 [K04496; EC 1.1.1.428]
* CTBP1 (105301849): C-terminal-binding protein 1 isoform X1 [K04496; EC 1.1.1.428]
* TLE6 (105300435): transducin-like enhancer protein 6 isoform X1 [K04497]
* TLE2 (105300470): transducin-like enhancer protein 2 [K04497]
* TLE4 (105302457): transducin-like enhancer protein 4 isoform X1 [K04497]
* TLE3 (105302690): transducin-like enhancer protein 3 isoform X1 [K04497]
* TLE1 (105309939): transducin-like enhancer protein 1 isoform X2 [K04497]
* EP300 (105298051): histone acetyltransferase p300 isoform X1 [K04498; EC 2.3.1.48]
* CREBBP (105303098): CREB-binding protein [K04498; EC 2.3.1.48]
* PSEN1 (105299254): presenilin-1 [K04505; EC 3.4.23.-]
* PSEN2 (105292607): presenilin-2 [K04522; EC 3.4.23.-]
* ITCH (105304290): E3 ubiquitin-protein ligase Itchy homolog [K05632; EC 2.3.2.26]
* LFNG (105294596): beta-1,3-N-acetylglucosaminyltransferase lunatic fringe [K05948; EC 2.4.1.222]
* RFNG (105301167): beta-1,3-N-acetylglucosaminyltransferase radical fringe [K05948; EC 2.4.1.222]
* MFNG (105311554): beta-1,3-N-acetylglucosaminyltransferase manic fringe [K05948; EC 2.4.1.222]
* DLL4 (105288649): delta-like protein 4 isoform X2 [K06051]
* DLL3 (105300221): delta-like protein 3 [K06051]
* DLL1 (105303719): delta-like protein 1 isoform X3 [K06051]
* JAG1 (105298799): protein jagged-1 isoform X1 [K06052]
* RBPJ (105295656): recombining binding protein suppressor of hairless isoform X1 [K06053]
* RBPJL (105298219): recombining binding protein suppressor of hairless-like protein isoform X1 [K06053]
* HES1 (105306395): transcription factor HES-1 [K06054]
* PTCRA (105288451): pre T-cell antigen receptor alpha [K06056]
* NUMB (105299252): protein numb homolog isoform X1 [K06057]
* NUMBL (105300152): numb-like protein isoform X1 [K06057]
* DTX1 (105289238): E3 ubiquitin-protein ligase DTX1 [K06058; EC 2.3.2.27]
* DTX3L (105298812): E3 ubiquitin-protein ligase DTX3L [K06058; EC 2.3.2.27]
* DTX2 (105299702): probable E3 ubiquitin-protein ligase DTX2 isoform X1 [K06058; EC 2.3.2.27]
* DTX4 (105305038): E3 ubiquitin-protein ligase DTX4 isoform X2 [K06058; EC 2.3.2.27]
* DTX3 (105307386): probable E3 ubiquitin-protein ligase DTX3 isoform X2 [K06058; EC 2.3.2.27]
* ADAM17 (105295437): disintegrin and metalloproteinase domain-containing protein 17 isoform X1 [K06059; EC 3.4.24.86]
* MAML1 (105299970): mastermind [K06061]
* MAML3 (105301566): mastermind [K06061]
* MAML2 (105301879): mastermind [K06061]
* KAT2B (105288623): histone acetyltransferase KAT2B [K06062; EC 2.3.1.48]
* KAT2A (105306301): histone acetyltransferase KAT2A isoform X1 [K06062; EC 2.3.1.48]
* SNW1 (105290100): SNW domain-containing protein 1 [K06063]
* NCOR2 (105306186): nuclear receptor co-repressor 2 [K06065]
* CIRSR (105290291): CBF1 interacting corepressor [K06066]
* HDAC1 (105290575): histone deacetylase 1 [K06067; EC 3.5.1.98]
* HDAC2 (105295257): histone deacetylase 2 [K06067; EC 3.5.1.98]
* PSENEN (105306650): gamma-secretase subunit PEN-2 [K06170]
* NCSTN (105300707): nicastrin isoform X1 [K06171]
* APH1B (105294256): gamma-secretase subunit APH-1B isoform X3 [K06172]
* APH1A (105308697): gamma-secretase subunit APH-1A [K06172]
* HEY2 (105291153): hairy/enhancer-of-split related with YRPW motif protein 2 [K09091]
* HEY1 (105302953): hairy/enhancer-of-split related with YRPW motif protein 1 isoform X1 [K09091]
* HEYL (105309743): hairy/enhancer-of-split related with YRPW motif-like protein [K09091]
* NOTCH2 (105297815): neurogenic locus notch homolog protein 2 [K20994]
* NOTCH3 (105308251): neurogenic locus notch homolog protein 3 [K20995]
* NOTCH4 (105305275): neurogenic locus notch homolog protein 4 isoform X3 [K20996]
* JAG2 (105303895): protein jagged-2 [K21635]
* ATXN1 (105293940): ataxin-1 [K23616]
* ATXN1L (105305847): ataxin-1-like [K23616]
* SPEN (105294409): Msx2-interacting protein [K25100]
